L-tyrosine biosynthesis in Veronia nyctiphanis

Class: Amino-acid biosynthesis. Proteins placed by automatic annotation (unreviewed entries).

Sub-pathway: (4-hydroxyphenyl)pyruvate from prephenate (NAD(+) route)
Step 1 of 1: prephenate dehydrogenase (EC 1.3.1.12); chorismate mutase (EC 5.4.99.5). Genes: tyrA (CS022_21895, A0A4Q0YK08)
  prephenate + NAD(+) = 3-(4-hydroxyphenyl)pyruvate + CO2 + NADH [RHEA:13869]
  chorismate = prephenate [RHEA:13897]
